(aminomethyl)phosphonate degradation in Schizocladia ischiensis
Subsystem of phaeogem Schizocladia ischiensis, a genome-scale metabolic model of Schizocladia ischiensis. It holds 3 reactions and 11 genes.

1. AMP:pyrophosphate phosphoribosyltransferase (ADENPRIBOSYLTRAN-RXN)
   adenine + 5-phospho-α-D-ribose 1-diphosphate => AMP + diphosphate  (cytosol)
   Genes: (S_ischiensis_contig3_9228_1) or (S_ischiensis_contig68_17775_1) or (S_ischiensis_contig83_19963_1)

2. Pyrophosphate phosphohydrolase (INORGPYROPHOSPHAT-RXN)
   H2O + diphosphate => H+ + 2 phosphate  (cytosol)
   Genes: (S_ischiensis_contig23_7065_1) or (S_ischiensis_contig22_6814_1) or (S_ischiensis_contig6_16590_1) or (S_ischiensis_contig42_12722_1) or (S_ischiensis_contig22_6598_1) or (S_ischiensis_contig44_13032_1) or (S_ischiensis_contig36_11184_1)

3. phosphoribosyl 1,2-cyclic phosphodiesterase (RXN0-6710)
   5-phospho-α-D-ribose 1,2-cyclic phosphate + H2O => H+ + α-D-ribose 1,5-bisphosphate  (cytosol)
   Genes: S_ischiensis_contig2_5808_1